# Cellular respiration > oxidative phosphorylation > NADH dehydrogenase complex > non-core modules > component NDUFC2

Organism: Avicennia marina
Source: MapMan bin assignment (PLAZA 5.0)

Genes assigned to this bin (1):
- MSTRG.16378

Identifier: 2.4.1.4.7
Parent bin: Cellular respiration > oxidative phosphorylation > NADH dehydrogenase complex > non-core modules
